Oxidative phosphorylation - Afipia carboxydohydrogena
KEGG pathway pcax00190
Organism: Afipia carboxydohydrogena (Prokaryotes > Bacteria > Alphaproteobacteria > Afipia)
Projected from a reference pathway through KEGG orthologs, so not all of it need apply to this organism.
Class: Metabolism > Energy metabolism

## Reactions
* Succinate + Quinone => Fumarate + Hydroquinone. Quinone + Succinate <=> Hydroquinone + Fumarate (R02164, EC 1.3.5.1). Catalysed by succinate dehydrogenase flavoprotein subunit: sdhA (AFIC_000287); succinate dehydrogenase iron-sulfur subunit: AFIC_000286; succinate dehydrogenase cytochrome b subunit: sdhC (AFIC_000289); succinate dehydrogenase membrane anchor subunit: sdhD (AFIC_000288); succinate dehydrogenase flavoprotein subunit: AFIC_002277; succinate dehydrogenase iron-sulfur subunit: AFIC_002282; succinate dehydrogenase subunit C: AFIC_002281; succinate dehydrogenase subunit D: AFIC_002280.
* Ubiquinone + NADH + H+ => Ubiquinol + NAD+. Ubiquinone + NADH + H+ + 4 H+ <=> Ubiquinol + NAD+ + 4 H+ (R11945, EC 7.1.1.2). Catalysed by NADH-quinone oxidoreductase subunit A: AFIC_001547; NADH-quinone oxidoreductase subunit B: AFIC_001548; NADH-quinone oxidoreductase subunit C: AFIC_001549; NADH-quinone oxidoreductase subunit D: AFIC_001551; NADH-quinone oxidoreductase subunit E: nuoE (AFIC_001552); NADH-quinone oxidoreductase subunit F: AFIC_001455, nuoF (AFIC_001554); NADH-quinone oxidoreductase subunit G: nuoG (AFIC_001555); NADH-quinone oxidoreductase subunit H: nuoH (AFIC_001556); NADH-quinone oxidoreductase subunit I: nuoI (AFIC_001557); NADH-quinone oxidoreductase subunit J: AFIC_001558; NADH-quinone oxidoreductase subunit K: nuoK (AFIC_001559); NADH-quinone oxidoreductase subunit L: nuoL (AFIC_001560); NADH-quinone oxidoreductase subunit M: AFIC_001561; NADH-quinone oxidoreductase subunit N: nuoN (AFIC_001562).

## Other genes on the map
* AFIC_002182: NAD(P)/FAD-dependent oxidoreductase [K03885; EC 1.6.5.9]
* petA (AFIC_002393): ubiquinol-cytochrome c reductase iron-sulfur subunit [K00411; EC 7.1.1.8]
* AFIC_002391: cytochrome c1 [K00413]
* AFIC_002949: heme o synthase [K02257; EC 2.5.1.141]
* AFIC_002946: cytochrome c oxidase subunit 3 [K02276; EC 7.1.1.9]
* ctaD (AFIC_002950): cytochrome c oxidase subunit I [K02274; EC 7.1.1.9]
* coxB (AFIC_002951): cytochrome c oxidase subunit II [K02275; EC 7.1.1.9]
* AFIC_002947: cytochrome c oxidase assembly protein [K02258]
* AFIC_001519: COX15/CtaA family protein [K02259; EC 1.17.99.9]
* ccoN (AFIC_002606): cytochrome-c oxidase, cbb3-type subunit I [K00404; EC 7.1.1.9]
* ccoO (AFIC_002607): cytochrome-c oxidase, cbb3-type subunit II [K00405]
* AFIC_002608: cbb3-type cytochrome c oxidase subunit 3 [K00407]
* ccoP (AFIC_002609): cytochrome-c oxidase, cbb3-type subunit III [K00406]
* cydB (AFIC_002996): cytochrome d ubiquinol oxidase subunit II [K00426; EC 7.1.1.7]
* AFIC_000576: cytochrome c family protein [K08738]
* AFIC_002264: cytochrome c family protein [K08738]
* atpA (AFIC_003057): F0F1 ATP synthase subunit alpha [K02111; EC 7.1.2.2, 7.2.2.1]
* atpD (AFIC_003054): F0F1 ATP synthase subunit beta [K02112; EC 7.1.2.2, 7.2.2.1]
* AFIC_003056: F0F1 ATP synthase subunit gamma [K02115]
* AFIC_003058: F0F1 ATP synthase subunit delta [K02113]
* AFIC_003053: F0F1 ATP synthase subunit epsilon [K02114]
* AFIC_002936: F0F1 ATP synthase subunit A [K02108]
* AFIC_002938: hypothetical protein [K02109]
* AFIC_002939: ATP F0F1 synthase subunit B [K02109]
* AFIC_002937: F0F1 ATP synthase subunit C [K02110]
* ppa (AFIC_000264): inorganic diphosphatase [K01507; EC 3.6.1.1]
* AFIC_001884: RNA degradosome polyphosphate kinase [K00937; EC 2.7.4.1]

## Modules complete in this genome
* Fumarate reductase, prokaryotes (M00150)
* Cytochrome c oxidase, cbb3-type (M00156)
* NADH:quinone oxidoreductase, prokaryotes (M00144)
* Succinate dehydrogenase, prokaryotes (M00149)
* Cytochrome c oxidase, prokaryotes (M00155)
* F-type ATPase, prokaryotes and chloroplasts (M00157)
